# Nitrogen metabolism - Rosa chinensis (China rose)
KEGG pathway rcn00910
Organism: Rosa chinensis (China rose) (Eukaryotes > Plants > Eudicots > Rose family)
The steps and any description are KEGG's general ones. This genome's genes are matched to them by orthology.
Class: Metabolism > Energy metabolism

Assimilatory nitrate reduction, nitrate => ammonia (module M00531, complete in this genome):
Step 1: Nitrate => Nitrite. Nitrite + NAD+ + H2O <=> Nitrate + NADH + H+ (R00794, EC 1.7.1.1, 1.7.1.2). Catalysed by nitrate reductase (NAD(P)H): 112176179. Alternatively: Nitrite + NADP+ + H2O <=> Nitrate + NADPH + H+ (R00796, EC 1.7.1.2, 1.7.1.3). Catalysed by nitrate reductase (NAD(P)H): 112176179.
Step 2: Nitrite => Ammonia. Ammonia + 2 H2O + 6 Oxidized ferredoxin <=> Nitrite + 6 Reduced ferredoxin + 6 H+ (R00790, EC 1.7.7.1). Catalysed by ferredoxin-nitrite reductase: 112172034.

Further reactions:
* Ammonia => L-Glutamine. ATP + L-Glutamate + Ammonia <=> ADP + Orthophosphate + L-Glutamine (R00253, EC 6.3.1.2). Catalysed by glutamine synthetase: 112180616, 112192866, 112197711, 112198386.
* L-Glutamine => L-Glutamate. 2 L-Glutamate + 2 Oxidized ferredoxin <=> L-Glutamine + 2-Oxoglutarate + 2 Reduced ferredoxin + 2 H+ (R00021, EC 1.4.7.1). Catalysed by glutamate synthase (ferredoxin): 112188077.
* L-Glutamate <=> Ammonia. L-Glutamate + NAD+ + H2O <=> 2-Oxoglutarate + Ammonia + NADH + H+ (R00243, EC 1.4.1.3). Catalysed by glutamate dehydrogenase (NAD(P)+): 112179885, 112192490, 112193170.
* L-Glutamate <=> Ammonia. L-Glutamate + NADP+ + H2O <=> 2-Oxoglutarate + Ammonia + NADPH + H+ (R00248, EC 1.4.1.3, 1.4.1.4). Catalysed by glutamate dehydrogenase (NAD(P)+): 112179885, 112192490, 112193170; glutamate dehydrogenase (NADP+): 112184659, 112186009.
* L-Glutamine => L-Glutamate. 2 L-Glutamate + NAD+ <=> L-Glutamine + 2-Oxoglutarate + NADH + H+ (R00093, EC 1.4.1.14). Catalysed by glutamate synthase (NADH): 112183464.
* CO2 => HCO3-. HCO3- + H+ <=> CO2 + H2O (R10092, EC 4.2.1.1). Catalysed by carbonic anhydrase: 112166618, 112166619, 112173490, 112174531, 112180891, 112186861, 112187170, 112200073; carbonic anhydrase: 112165702, 112165865, 112193428, 112193578, 112194191, 112194192, 112194196, 112195155, 112201553.
* HCO3- + Cyanate => Carbamate. Cyanate + H+ + HCO3- <=> CO2 + Carbamate (R03546, EC 4.2.1.104). Catalysed by cyanate lyase: 112195928.
* Formamide => Ammonia + Formate. Formamide + H2O <=> Formate + Ammonia (R00524, EC 3.5.1.49). Catalysed by formamidase: 112186882.

Other genes on the map:
* 112187514: high affinity nitrate transporter 2.7 [K02575]
* 112198414: high affinity nitrate transporter 2.5 [K02575]
* 112199633: high affinity nitrate transporter 2.5 [K02575]
* 112201702: high affinity nitrate transporter 2.4 [K02575]
* 112202059: high affinity nitrate transporter 2.4 [K02575]

Modules complete in this genome:
* Assimilatory nitrate reduction, nitrate => ammonia (M00531)
